Organism: Plasmodium falciparum

Inferred computationally, by protein orthology, from the curated human pathway; names of forms and residue numbers follow that pathway's proteins.

Steps:

Reaction 1: Formation of UPF1:eRF3 complex on mRNA with a premature termination codon and no Exon Junction Complex
Inputs: Translated mRNA Complex with Premature Termination Codon Not Preceding Exon Junction + UPF1 (PF3D7_1005500)
Outputs: UPF1:eRF3 Complex on Translated mRNA
Location: cytosol
Where:
  Translated mRNA Complex with Premature Termination Codon Not Preceding Exon Junction = complex of 80S ribosome, ETF1 (PF3D7_0212300), eRF3:GDP, Ghost homologue of tRNA, mRNA Complex with a Premature Termination Codon Not Preceding an Exon Junction
  80S ribosome = complex of 40S ribosomal complex, 60S ribosomal complex
  40S ribosomal complex = complex of Q8IAX5, Q8IL02, Q8IBQ5, Q8IET7, C0H4K8, RPS12, Q8IKH8, Q8I3R0, Ghost homologue of FAU, RPS3A(2-264), Q8IFP2, O77381, Ghost homologue of 18S rRNA, Q8IK02, Q8I502, Ghost homologue of RPS14, C0H5C2, O97248, Q8IKL9, RPS27,RPS27L, Q8IM10, RPS2, Q8ILN8, Q8IIA2, Q8IDR9, Q8I3R6, Q8IDB0, RPS4X,RPS4Y1,RPS4Y2, Q8IBN5, O96258, Homologues of RPS27A(77-156), Q8IHS5, O77395
  RPS27,RPS27L = any of Q8IEN2(2-84), Q8IEN2(1-84)
  RPS4X,RPS4Y1,RPS4Y2 = any of Q8IIU8(2-263), Q8IIU8(1-263)
  Homologues of RPS27A(77-156) = any of RPS27A(77-156) (PF3D7_1211800), RPS27A(77-156) homologue Q8ID50
  60S ribosomal complex = complex of RPL10,RPL10L, RPLP1 (PF3D7_1103100), Q8IHU0, Q8IE85, Ghost homologue of RPL34, Ghost homologue of 5.8S rRNA, Q8I3T9, Ghost homologue of 28S rRNA, Q8ILK3, MAL3P3.19, C6KT23, Q8I431, Q8I713, Q8IKM5, Q8II62, Q8IBQ6, Q8IE82, Q8IHT9, Ghost homologue of RPL41, Q8ILE8, RPL39,RPL39L, Q8IDS6, Q8IJZ7, Q8ILL3, RPL10A (PF3D7_1441200), Ghost homologue of RPL6, Ghost homologue of RPL37A, Q8IEM3, RPL22,RPL22L1, RPL44, C0H5G3, RPL3,RPL3L, RPL29 (PF3D7_1460300), C0H4L5, Q8IAX6, C0H4A6, Homologues of RPL40, RPLP0 (PF3D7_1130200), Q8IE09, RPL12 (PF3D7_0517000), C6KSY6, Ghost homologue of 5S rRNA, Q8I3B0, Q8IDI5, Q8IIB4, O77364, Q8IJK8, O97250, Q8I463, Q8ILL2
  RPL10,RPL10L = any of Q8ILV2(2-214), Q8ILV2(1-214)
  RPL39,RPL39L = any of C0H4H3(2-51), C0H4H3(1-51)
  RPL22,RPL22L1 = any of Q8IB51, RPL22L1 homologue Q8IB51
  RPL3,RPL3L = any of Q8IJC6(2-403), Q8IJC6(1-407)
  Homologues of RPL40 = any of RPL40 (PF3D7_1211800), Q8ID50(77-128)
  eRF3:GDP = complex of eRF3, GDP
  eRF3 = any of GSPT1 (PF3D7_1123400), GSPT2 (PF3D7_1123400)
  mRNA Complex with a Premature Termination Codon Not Preceding an Exon Junction = complex of Homologues of EIF4G1, mRNA with premature termination codon not preceding exon junction, Cap Binding Complex (CBC), Homologues of PABPC1
  Homologues of EIF4G1 = any of EIF4G1 (PF3D7_1107300), EIF4G1 (PF3D7_1021100)
  Cap Binding Complex (CBC) = complex of Ghost homologue of NCBP1, NCBP2 (PF3D7_0415500)
  Homologues of PABPC1 = any of PABPC1 (PF3D7_1360900.1), PABPC1 (PF3D7_1224300)
  UPF1:eRF3 Complex on Translated mRNA = complex of Translated mRNA Complex with Premature Termination Codon Not Preceding Exon Junction, UPF1 (PF3D7_1005500)
PMID: 18230761, 16622410, 21029861, 18256688, 18447580, 18447585

Members (81): C0H4A6, C0H4H3, C0H4K8, C0H4L5, C0H5C2, C0H5G3, C6KSY6, C6KT23, MAL3P3.19, O77364, O77381, O77395, O96258, O97248, O97250, PF3D7_0212300, PF3D7_0415500, PF3D7_0517000, PF3D7_1005500, PF3D7_1021100, PF3D7_1103100, PF3D7_1107300, PF3D7_1123400, PF3D7_1130200, PF3D7_1211800, PF3D7_1224300, PF3D7_1360900.1, PF3D7_1441200, PF3D7_1460300, Q8I3B0, Q8I3R0, Q8I3R6, Q8I3T9, Q8I431, Q8I463, Q8I502, Q8I713, Q8IAX5, Q8IAX6, Q8IB51, Q8IBN5, Q8IBQ5, Q8IBQ6, Q8ID50, Q8IDB0, Q8IDI5, Q8IDR9, Q8IDS6, Q8IE09, Q8IE82, Q8IE85, Q8IEM3, Q8IEN2, Q8IET7, Q8IFP2, Q8IHS5, Q8IHT9, Q8IHU0, Q8II62, Q8IIA2, Q8IIB4, Q8IIU8, Q8IJC6, Q8IJK8, Q8IJZ7, Q8IK02, Q8IKH8, Q8IKL9, Q8IKM5, Q8IL02, Q8ILE8, Q8ILK3, Q8ILL2, Q8ILL3, Q8ILN8, Q8ILV2, Q8IM10, RPL44, RPS12, RPS2, RPS3A

Name of the pathway: Nonsense Mediated Decay (NMD) independent of the Exon Junction Complex (EJC)
Reactome R-PFA-975956

Parent pathway: Nonsense-Mediated Decay (NMD)

PMID: 19859661, 18447580, 18256688, 20795950, 17531985, 18447585, 17671086, 17352659, 19359157